(S)-allantoin degradation in Aulographum hederae CBS 113979

Class: Nitrogen metabolism. Proteins placed by automatic annotation (unreviewed entries).

Sub-pathway: allantoate from (S)-allantoin
Step 1 of 1: allantoinase (EC 3.5.2.5). Genes: K402DRAFT_359483 (A0A6G1GU26)
  (S)-allantoin + H2O = allantoate + H(+) [RHEA:17029]
